A KEGG organism pathway
Organism: Corallococcus coralloides (Prokaryotes > Bacteria > Myxococcota > Corallococcus)
The steps and any description are KEGG's general ones. This genome's genes are matched to them by orthology.

Reaction sequence 1:
1) Pimeloyl-[acyl-carrier protein] => 8-Amino-7-oxononanoate. Pimeloyl-[acyl-carrier protein] + L-Alanine <=> 8-Amino-7-oxononanoate + Acyl-carrier protein + CO2 (R10124, EC 2.3.1.47). Catalysed by 8-amino-7-oxononanoate synthase: bioF (COCOR_01166), bioF3 (COCOR_06824).
2) New starting compound: Pimeloyl-CoA => 8-Amino-7-oxononanoate. Pimeloyl-CoA + L-Alanine <=> 8-Amino-7-oxononanoate + CoA + CO2 (R03210, EC 2.3.1.47). Catalysed by 8-amino-7-oxononanoate synthase: bioF, bioF3.
3) 8-Amino-7-oxononanoate => 7,8-Diaminononanoate. S-Adenosyl-L-methionine + 8-Amino-7-oxononanoate <=> S-Adenosyl-4-methylthio-2-oxobutanoate + 7,8-Diaminononanoate (R03231, EC 2.6.1.62). Catalysed by adenosylmethionine---8-amino-7-oxononanoate aminotransferase: bioA (COCOR_07713).
4) 7,8-Diaminononanoate => Dethiobiotin. ATP + 7,8-Diaminononanoate + CO2 <=> ADP + Orthophosphate + Dethiobiotin (R03182, EC 6.3.3.3). Catalysed by dethiobiotin synthetase: bioD (COCOR_01167).
5) Dethiobiotin => Biotin. Dethiobiotin + Sulfur donor + 2 S-Adenosyl-L-methionine + 2 e- + 2 H+ <=> Biotin + 2 L-Methionine + 2 5'-Deoxyadenosine (R01078, EC 2.8.1.6). Catalysed by biotin synthase: bioB (COCOR_01165).

Reaction sequence 2 (genes listed for only part of it):
1) Malonyl-[acyl-carrier protein] => Malonyl-[acp] methyl ester. Reaction R09543. No gene is listed for this step.
2) Malonyl-[acp] methyl ester => 3-Ketoglutaryl-[acp] methyl ester. Malonyl-[acp] methyl ester + Malonyl-[acyl-carrier protein] <=> 3-Ketoglutaryl-[acp] methyl ester + CO2 + Acyl-carrier protein (R10115, EC 2.3.1.179, 2.3.1.41). Catalysed by 3-oxoacyl-[acyl-carrier-protein] synthase I: fabF2 (COCOR_05864); 3-oxoacyl-[acyl-carrier-protein] synthase II: fabF1 (COCOR_02496), fabF (COCOR_02628), fabB (COCOR_05867), nodE (COCOR_06393).
3) 3-Ketoglutaryl-[acp] methyl ester => 3-Hydroxyglutaryl-[acp] methyl ester. 3-Ketoglutaryl-[acp] methyl ester + NADPH + H+ <=> 3-Hydroxyglutaryl-[acp] methyl ester + NADP+ (R10116, EC 1.1.1.100). Catalysed by 3-oxoacyl-[acyl-carrier protein] reductase: ykvO (COCOR_00153), ywfH (COCOR_00865), fabG4 (COCOR_02069), fabG (COCOR_02626), gdhII (COCOR_03532), fabG7 (COCOR_04577), fabG8 (COCOR_05866), fabG3 (COCOR_07830), ygfF (COCOR_07894).
4) 3-Hydroxyglutaryl-[acp] methyl ester => Enoylglutaryl-[acp] methyl ester. 3-Hydroxyglutaryl-[acp] methyl ester <=> Enoylglutaryl-[acp] methyl ester + H2O (R10117, EC 4.2.1.59). Catalysed by 3-hydroxyacyl-[acyl-carrier-protein] dehydratase: fabZ (COCOR_02670).
5) Enoylglutaryl-[acp] methyl ester => Glutaryl-[acp] methyl ester. Reaction R10118. No gene is listed for this step.
6) Glutaryl-[acp] methyl ester => 3-Ketopimeloyl-[acp] methyl ester. Glutaryl-[acp] methyl ester + Malonyl-[acyl-carrier protein] <=> 3-Ketopimeloyl-[acp] methyl ester + CO2 + Acyl-carrier protein (R10119, EC 2.3.1.179, 2.3.1.41). Catalysed by 3-oxoacyl-[acyl-carrier-protein] synthase I: fabF2; 3-oxoacyl-[acyl-carrier-protein] synthase II: fabF1, fabF, fabB, nodE.
7) 3-Ketopimeloyl-[acp] methyl ester => 3-Hydroxypimeloyl-[acp] methyl ester. 3-Ketopimeloyl-[acp] methyl ester + NADPH + H+ <=> 3-Hydroxypimeloyl-[acp] methyl ester + NADP+ (R10120, EC 1.1.1.100). Catalysed by 3-oxoacyl-[acyl-carrier protein] reductase: ykvO, ywfH, fabG4, fabG, gdhII, fabG7, fabG8, fabG3, ygfF.
8) 3-Hydroxypimeloyl-[acp] methyl ester => Enoylpimeloyl-[acp] methyl ester. 3-Hydroxypimeloyl-[acp] methyl ester <=> Enoylpimeloyl-[acp] methyl ester + H2O (R10121, EC 4.2.1.59). Catalysed by 3-hydroxyacyl-[acyl-carrier-protein] dehydratase: fabZ.
9) Enoylpimeloyl-[acp] methyl ester => Pimeloyl-[acyl-carrier protein] methyl ester. Reaction R10122. No gene is listed for this step.
10) Pimeloyl-[acyl-carrier protein] methyl ester => Pimeloyl-[acyl-carrier protein]. Reaction R09725. No gene is listed for this step.

Further reactions:
8-Amino-7-(carboxyamino)nonanoate => Dethiobiotin. 8-Amino-7-(carboxyamino)nonanoate + ATP <=> Dethiobiotin + ADP + Orthophosphate (R12934, EC 6.3.3.3). Catalysed by dethiobiotin synthetase: bioD.
Biotin => Biotinyl-5'-AMP. ATP + Biotin <=> Diphosphate + Biotinyl-5'-AMP (R01074, EC 6.3.4.15). Catalysed by BirA family transcriptional regulator, biotin operon repressor / biotin---[acetyl-CoA-carboxylase] ligase: birA (COCOR_03821).
Biotinyl-5'-AMP => Holo-[carboxylase]. Biotinyl-5'-AMP + Apo-[carboxylase] <=> AMP + Holo-[carboxylase] (R05145, EC 6.3.4.15). Catalysed by BirA family transcriptional regulator, biotin operon repressor / biotin---[acetyl-CoA-carboxylase] ligase: birA.

The pathway described above: Biotin metabolism - Corallococcus coralloides
KEGG pathway ccx00780
Class: Metabolism > Metabolism of cofactors and vitamins

Biotin (vitamin H or vitamin B7) is the essential cofactor of biotin-dependent carboxylases, such as pyruvate carboxylase and acetyl-CoA carboxylase. Mammals cannot synthesize biotin, while in bacteria, fungi, and plants it is synthesized from pimelate thioester through different pathways. In E. coli and many organisms, pimelate thioester is derived from malonyl-ACP. The pathway starts with the methylation to malonyl-ACP methyl ester, followed by the fatty acid chain elongation cycle to form pimeloyl-ACP methyl ester, which is then demethylated to form pimeloyl-ACP. Pimeloyl-ACP is converted to biotin through the final four steps in the biotin bicyclic ring assembly, which are conserved among biotin-producing organisms. In B. subtilis, biotin is derived from pimeloyl-ACP formed by oxidative cleavage of long-chain acyl-ACPs. Some bacteria synthesize biotin from pimeloyl-CoA derived from pimelate. Biotin is covalently attached to biotin-dependent carboxylase by biotin protein ligase, also known as holocarboxylase synthase in mammals, to form an active holocarboxylase. After degradation of the biotinylated carboxylase into biocytin, it is further degraded by biotinidase to release free biotin, which is recycled in holocarboxylase synthesis. Biotin is catabolized by beta-oxidation of the valeric acid side chain or oxidation of sulfur in the heterocyclic ring.

Modules complete in this genome:
Biotin biosynthesis, pimeloyl-ACP/CoA => biotin (M00123)
